A KEGG organism pathway
Organism: Planococcus donghaensis (Prokaryotes > Bacteria > Bacilli > Planococcus)
Projected from a reference pathway through KEGG orthologs, so not all of it need apply to this organism.

Interactions and regulation (reference wiring, genes placed by orthology)
  Key: -> activation, -| inhibition, => induced expression, =| repressed expression, --- binding, -+- dissociation, ..> indirect effect, -/- lost interaction, ... state change.
  Orthophosphate is linked to the complex of BCM40_08930 [pstB] + BCM40_08935 [pstA] + BCM40_08940 [pstC] + BCM40_08945 [pstS] (relation type not given)
  L-Glutamine is linked to the complex of BCM40_14220 [glnQ] + BCM40_14225 [glnP] + BCM40_14230 [glnH] (relation type not given)
  Teichoic acid is linked to the complex of BCM40_04130 [tagH] + BCM40_04125 [tagG] (relation type not given)
  Alkanesulfonate is linked to the complex of BCM40_12240 [ssuB] + BCM40_12245 [ssuC] + BCM40_12250 [ssuA] (relation type not given)
  Hemine is linked to the complex of BCM40_01235 [hrtA] + BCM40_01240 [hrtB] (relation type not given)
  Fe3+ is linked to the complex of BCM40_04245 [afuC]/BCM40_07410 [afuC] + BCM40_04250 [afuB]/BCM40_07405 [afuB] + BCM40_04255 [afuA]/BCM40_07400 [afuA] (relation type not given)
  Molybdate is linked to the complex of BCM40_01410 [modC] + BCM40_01405 [modB] + BCM40_01400 [modA] (relation type not given)
  L-Cystine is linked to the complex of BCM40_02865 [tcyC] + BCM40_02870 [tcyB]/BCM40_05505 [tcyB] + BCM40_02875 [tcyA]/BCM40_05510 [tcyA]/BCM40_14870 [tcyA] (relation type not given)
  L-Arginine/L-Lysine/L-Histidine is linked to the complex of BCM40_04290 [artP] + BCM40_04285 [artQ] + BCM40_04280 [artR] (relation type not given)
  Ciprofloxacin/Norfloxacin/Moxifloxacin is linked to the complex of BCM40_08065 [fluoroquinolone transport system ATP-binding protein] + BCM40_08060 [fluoroquinolone transport system permease protein] + BCM40_08055 [fluoroquinolone transport system permease protein] (relation type not given)
  Maltose/Maltodextrin is linked to BCM40_13090 [msmX] (relation type not given)
  Betaine/Choline/L-Proline is linked to the complex of BCM40_01830 [proV] + BCM40_01835 [proW] + BCM40_01840 [proX] (relation type not given)
  Betaine/Choline/L-Proline is linked to the complex of BCM40_13890 [opuA] + BCM40_13885 [opuBD] + BCM40_06830 [opuC]/BCM40_13880 [opuC] (relation type not given)
  Galactose oligosaccharide/Cyclomaltodextrin/Maltodextrin is linked to BCM40_13090 [msmX] (relation type not given)
  Melibiose/Raffinose/Isomaltotriose is linked to the complex of BCM40_13090 [msmX] + BCM40_14740 [msmG] + BCM40_14735 [msmF] + BCM40_14730 [msmE] (relation type not given)
  Mannitol/D-Sorbitol is linked to BCM40_13090 [msmX] (relation type not given)
  D-Methionine is linked to the complex of BCM40_01915 [metN]/BCM40_02590 [metN]/BCM40_10835 [metN] + BCM40_01920 [metI]/BCM40_02585 [metI]/BCM40_10830 [metI] + BCM40_01925 [metQ]/BCM40_02580 [metQ]/BCM40_10825 [metQ] (relation type not given)
  Sucrose/Maltose/alpha,alpha-Trehalose is linked to BCM40_13090 [msmX] (relation type not given)
  Oligopeptide is linked to the complex of BCM40_04740 [oppF] + BCM40_04735 [oppD]/BCM40_14895 [oppD] + BCM40_04730 [oppC]/BCM40_14900 [oppC] + BCM40_04725 [oppB]/BCM40_14905 [oppB] + BCM40_04720 [oppA]/BCM40_14910 [oppA] (relation type not given)
  Cellobiose is linked to the complex of BCM40_13090 [msmX] + BCM40_00315 [cebG] + BCM40_00310 [cebF] + BCM40_00305 [cebE] (relation type not given)
  alpha-1,5-L-Arabinobiose/alpha-1,5-L-Arabinotriose/alpha-1,5-L-Arabinotetraose is linked to BCM40_13090 [msmX] (relation type not given)
  Chitobiose is linked to BCM40_13090 [msmX] (relation type not given)
  Manganese is linked to the complex of BCM40_06900 [mntA] + BCM40_06905 [mntB] + BCM40_06910 [mntC] (relation type not given)
  D-Glucose/D-Mannose is linked to BCM40_13090 [msmX] (relation type not given)
  Adenosine/Inosine/Uridine is linked to the complex of BCM40_05875 [bmpA] + BCM40_05890 [nupC] + BCM40_05880 [nupA] + BCM40_05885 [nupB] (relation type not given)
  Zinc cation is linked to the complex of BCM40_08995 [znuC] + BCM40_08990 [znuB] + BCM40_10410 [znuA] (relation type not given)
  AI-2/D-Ribose/D-Xylose is linked to the complex of BCM40_02365 [rbsA] + rbsC + BCM40_02375 [rbsB] (relation type not given)
  Biotin is linked to BCM40_06705 [bioY]/BCM40_12155 [bioY] (relation type not given)
  Biotin is linked to the complex of BCM40_07305 [ecfT]/BCM40_15320 [ecfT] + BCM40_15330 [ecfA1] + BCM40_06705 [bioY]/BCM40_12155 [bioY] + BCM40_15325 [ecfA2] (relation type not given)

Genes
  BCM40_12250: ABC transporter substrate-binding protein [K15553]
  BCM40_12245: ABC transporter permease [K15554]
  BCM40_12240: nitrate/sulfonate/bicarbonate ABC transporter ATP-binding protein [K15555; EC 7.6.2.14]
  BCM40_01400: molybdate ABC transporter substrate-binding protein [K02020]
  BCM40_01405: molybdenum ABC transporter permease subunit [K02018]
  BCM40_01410: ABC transporter [K02017; EC 7.3.2.5]
  BCM40_04255: Fe(3+) ABC transporter substrate-binding protein [K02012]
  BCM40_07400: ABC transporter substrate-binding protein [K02012]
  BCM40_04250: iron ABC transporter [K02011]
  BCM40_07405: ABC transporter permease [K02011]
  BCM40_04245: ABC transporter [K02010; EC 7.2.2.7]
  BCM40_07410: transporter [K02010; EC 7.2.2.7]
  BCM40_01840: glycine/betaine ABC transporter substrate-binding protein [K02002]
  BCM40_01835: glycine/betaine ABC transporter [K02001]
  BCM40_01830: ABC transporter ATP-binding protein [K02000; EC 7.6.2.9]
  BCM40_06830: glycine/betaine ABC transporter substrate-binding protein [K05845]
  BCM40_13880: glycine/betaine ABC transporter substrate-binding protein [K05845]
  BCM40_13885: glycine/betaine ABC transporter [K05846]
  BCM40_13890: glycine/betaine ABC transporter ATP-binding protein [K05847; EC 7.6.2.9]
  BCM40_13090: sugar ABC transporter ATP-binding protein [K10112; EC 7.5.2.-]
  BCM40_14730: ABC transporter substrate-binding protein [K10117]
  BCM40_14735: ABC transporter permease [K10118]
  BCM40_14740: ABC transporter permease [K10119]
  BCM40_00305: sugar transporter [K10240]
  BCM40_00310: cytochrome C biogenesis protein [K10241]
  BCM40_00315: sugar ABC transporter permease [K10242]
  BCM40_05875: BMP family ABC transporter substrate-binding protein [K07335]
  BCM40_05885: branched-chain amino acid ABC transporter permease [K23535]
  BCM40_05890: sugar ABC transporter permease [K23536]
  BCM40_05880: heme ABC transporter ATP-binding protein [K23537]
  BCM40_02375: D-ribose ABC transporter substrate-binding protein [K10439]
  rbsC (BCM40_02370): ribose ABC transporter permease [K10440]
  BCM40_02365: D-xylose ABC transporter ATP-binding protein [K10441; EC 7.5.2.7]
  BCM40_02360: D-ribose pyranase [K06726; EC 5.4.99.62]
  BCM40_08945: phosphate-binding protein [K02040]
  BCM40_08940: phosphate ABC transporter permease subunit PstC [K02037]
  BCM40_08935: phosphate ABC transporter, permease protein PstA [K02038]
  BCM40_08930: phosphate ABC transporter ATP-binding protein [K02036; EC 7.3.2.1]
  BCM40_14230: glutamine ABC transporter substrate-binding protein [K10036]
  BCM40_14225: nickel transporter [K10037]
  BCM40_14220: peptide ABC transporter ATP-binding protein [K10038; EC 7.4.2.1]
  BCM40_02875: amino acid ABC transporter substrate-binding protein [K02424]
  BCM40_05510: amino acid ABC transporter substrate-binding protein [K02424]
  BCM40_14870: amino acid ABC transporter substrate-binding protein [K02424]
  BCM40_02870: cysteine ABC transporter permease [K10009]
  BCM40_05505: cysteine ABC transporter permease [K10009]
  BCM40_02865: ectoine/hydroxyectoine ABC transporter ATP-binding protein EhuA [K10010; EC 7.4.2.1]
  BCM40_04290: ABC transporter substrate-binding protein [K23059]
  BCM40_04285: arginine ABC transporter permease [K17077]
  BCM40_04280: peptide ABC transporter ATP-binding protein [K23060; EC 7.4.2.1]
  BCM40_01925: hypothetical protein [K02073]
  BCM40_02580: methionine ABC transporter substrate-binding protein [K02073]
  BCM40_10825: methionine ABC transporter substrate-binding protein [K02073]
  BCM40_01920: methionine ABC transporter permease [K02072]
  BCM40_02585: methionine ABC transporter permease [K02072]
  BCM40_10830: methionine ABC transporter permease [K02072]
  BCM40_01915: methionine ABC transporter ATP-binding protein [K02071]
  BCM40_02590: phosphate ABC transporter ATP-binding protein [K02071]
  BCM40_10835: methionine ABC transporter ATP-binding protein [K02071]
  BCM40_04720: peptide ABC transporter substrate-binding protein [K15580]
  BCM40_14910: peptide ABC transporter substrate-binding protein [K15580]
  BCM40_04725: peptide ABC transporter permease [K15581]
  BCM40_14905: peptide ABC transporter permease [K15581]
  BCM40_04730: peptide ABC transporter permease [K15582]
  BCM40_14900: peptide ABC transporter permease [K15582]
  BCM40_04735: peptide ABC transporter ATP-binding protein [K15583]
  BCM40_14895: peptide ABC transporter ATP-binding protein [K15583]
  BCM40_04740: peptide ABC transporter ATP-binding protein [K10823]
  BCM40_06910: metal ABC transporter substrate-binding protein [K19975]
  BCM40_06905: manganese ABC transporter permease [K19976]
  BCM40_06900: manganese transporter [K19973; EC 7.2.2.5]
  BCM40_10410: adhesin [K09815]
  BCM40_08990: metal ABC transporter permease [K09816]
  BCM40_08995: zinc ABC transporter ATP-binding protein [K09817; EC 7.2.2.20]
  BCM40_06705: BioY family transporter [K03523]
  BCM40_12155: BioY family transporter [K03523]
  BCM40_07305: cobalt transporter [K16785]
  BCM40_15320: cobalt ABC transporter permease [K16785]
  BCM40_15330: energy-coupling factor transporter ATPase [K16786; EC 7.-.-.-]
  BCM40_15325: energy-coupling factor ABC transporter ATP-binding protein [K16787; EC 7.-.-.-]
  BCM40_04125: teichoic acid ABC transporter permease [K09692]
  BCM40_04130: teichoic acid export protein ATP-binding subunit [K09693; EC 7.5.2.4]
  BCM40_01240: ABC transporter permease [K09813]
  BCM40_01235: hemin ABC transporter ATP-binding protein [K09814; EC 7.6.2.-]
  BCM40_08055: ABC transporter substrate-binding protein [K16905]
  BCM40_08060: hypothetical protein [K16906]
  BCM40_08065: ATP-binding protein [K16907; EC 7.6.2.-]
  BCM40_04570: cell division protein FtsX [K09811]
  BCM40_04565: cell division ATP-binding protein FtsE [K09812]
  BCM40_08605: multidrug ABC transporter permease/ATP-binding protein [K18889]
  BCM40_11315: multidrug ABC transporter permease/ATP-binding protein [K18889]
  BCM40_08600: multidrug ABC transporter ATP-binding protein [K18890]
  BCM40_11310: ABC transporter ATP-binding protein [K18890]
  BCM40_14815: multidrug ABC transporter permease [K18104; EC 7.6.2.2]
  BCM40_02725: ABC transporter ATP-binding protein [K18887]
  BCM40_13020: multidrug ABC transporter ATP-binding protein [K18887]
  BCM40_02730: multidrug ABC transporter ATP-binding protein [K18888]
  BCM40_13015: ABC transporter [K18888]
  BCM40_14010: thiol reductant ABC exporter subunit CydC [K16012]
  BCM40_14015: thiol reductant ABC exporter subunit CydD [K16013]

The pathway described above: ABC transporters - Planococcus donghaensis
KEGG pathway pdg02010
Class: Environmental Information Processing > Membrane transport
